LOC106307184 targets (part 1 of 2)
Brassica oleracea, PlantRegMap

Genes with the motif in their promoter (2309):
LOC106307799, LOC106307706, LOC106344313, LOC106310861, LOC106316019, LOC106332299, LOC106301994, LOC106317985, LOC106333157, LOC106332561, LOC106327170, LOC106327497, LOC106322043, LOC106320865, LOC106297377, LOC106342089, LOC106314792, LOC106296871, LOC106336443, LOC106299796, LOC106320573, LOC106328789, LOC106330824, LOC106328331, LOC106298232,
LOC106319863, LOC106312693, LOC106332243, LOC106310423, LOC106338400, LOC106322337, LOC106306051, LOC106332578, LOC106319967, LOC106299296, LOC106311242, LOC106338542, LOC106317278, LOC106310154, LOC106310130, LOC106325257, LOC106335243, LOC106314285, LOC106293657, LOC106321906, LOC106302612, LOC106341860, LOC106342336, LOC106296308, LOC106330913,
LOC106344105, LOC106323512, LOC106309948, LOC106317308, LOC106338986, LOC106303885, LOC106294625, LOC106308187, LOC106328039, LOC106341400, LOC106313996, LOC106323466, LOC106331336, LOC106305107, LOC106318086, LOC106298600, LOC106312018, LOC106294607, LOC106336383, LOC106331782, LOC106320189, LOC106320358, LOC106331423, LOC106325683, LOC106323682,
LOC106302102, LOC106342434, LOC106326523, LOC106294220, LOC106339417, LOC106313366, LOC106304701, LOC106316798, LOC106305732, LOC106330285, LOC106294750, LOC106313761, LOC106326216, LOC106296856, LOC106295152, LOC106298382, LOC106327832, LOC106309971, LOC106319253, LOC106323905, LOC106295381, LOC106305012, LOC106330044, LOC106316369, LOC106301714,
LOC106316589, LOC106342770, LOC106339478, LOC106335138, LOC106327525, LOC106343273, LOC106323724, LOC106306631, LOC106322899, LOC106295212, LOC106331706, LOC106324045, LOC106325651, LOC106302010, LOC106327387, LOC106331883, LOC106341550, LOC106300897, LOC106318364, LOC106302037, LOC106326098, LOC106325713, LOC106294446, LOC106298934, LOC106336088,
LOC106314324, LOC106312201, LOC106329064, LOC106310665, LOC106317286, LOC106318422, LOC106296034, LOC106317014, LOC106306577, LOC106325516, LOC106295804, LOC106332851, LOC106321330, LOC106295680, LOC106295148, LOC106296201, LOC106338128, LOC106298327, LOC106303921, rpl2, LOC106316581, LOC106334426, LOC106307665, LOC106305658, LOC106299844,
LOC106327909, LOC106313210, LOC106315181, LOC106300585, LOC106324990, LOC106333222, LOC106306947, LOC106321414, LOC106317271, TRNAG-UCC, LOC106317917, LOC106296529, LOC106322558, LOC106327077, LOC106309188, LOC106332878, TRNAW-CCA, LOC106323568, LOC106319165, LOC106315736, LOC106313601, LOC106304976, LOC106331179, LOC106306455, LOC106293428,
LOC106316256, LOC106310661, LOC106301540, LOC106316375, LOC106301709, LOC106337501, LOC106334908, LOC106323496, LOC106336676, LOC106333718, LOC106297815, LOC106308087, LOC106340000, LOC106324369, LOC106344542, LOC106326558, LOC106313299, LOC106324024, LOC106295852, LOC106311468, LOC106306060, LOC106300894, LOC106315384, LOC106327513, LOC106302885,
LOC106331443, LOC106317101, LOC106327848, LOC106312447, LOC106326666, LOC106338291, LOC106292695, LOC106312943, LOC106309603, LOC106292648, LOC106292708, LOC106301547, LOC106327893, LOC106311112, LOC106301752, LOC106316363, LOC106296383, LOC106299604, LOC106335391, LOC106296788, LOC106337238, LOC106342739, LOC106320860, LOC106305577, LOC106315965,
LOC106304080, LOC106343865, LOC106311785, LOC106298129, orf311, LOC106339459, LOC106324865, LOC106332465, LOC106307703, LOC106313581, LOC106296370, LOC106295347, LOC106323988, LOC106301049, LOC106324561, LOC106298254, LOC106294606, LOC106343129, LOC106308156, LOC106313753, LOC106336418, LOC106335590, LOC106328236, LOC106342783, LOC106325170,
LOC106307550, LOC106302410, LOC106324320, LOC106336788, LOC106299774, LOC106319683, LOC106343382, LOC106335578, LOC106308277, LOC106307678, LOC106302395, LOC106326777, LOC106313120, LOC106299826, LOC106332736, LOC106341307, LOC106306325, LOC106339653, LOC106303871, LOC106326273, LOC106319372, LOC106325605, LOC106342399, LOC106330027, LOC106330140,
LOC106337203, LOC106308606, LOC106323048, LOC106313222, LOC106333208, LOC106325976, LOC106319400, LOC106320587, LOC106304862, LOC106304616, LOC106325376, LOC106333800, LOC106305854, LOC106307905, LOC106343516, LOC106336272, LOC106312935, LOC106306109, LOC106341210, LOC106334890, LOC106314741, LOC106328721, LOC106326518, LOC106328383, LOC106328011,
LOC106338600, LOC106329568, LOC106305029, LOC106323230, LOC106327249, LOC106304182, LOC106328755, LOC106318686, LOC106314947, LOC106333889, LOC106321507, LOC106309983, LOC106300144, LOC106292657, LOC106304875, LOC106322815, LOC106305253, LOC106316088, LOC106337815, LOC106320675, LOC106331608, LOC106301452, LOC106301120, LOC106327782, LOC106331605,
LOC106335985, LOC106335094, LOC106306481, LOC106343820, LOC106309810, LOC106340541, LOC106339370, LOC106333081, LOC106303772, LOC106301499, LOC106312682, LOC106311986, LOC106302135, LOC106296078, LOC106334290, LOC106297111, LOC106309183, LOC106292605, LOC106320049, LOC106327231, LOC106327438, LOC106316896, LOC106341831, LOC106328616, LOC106332462,
LOC106301884, LOC106299924, LOC106336759, LOC106333624, LOC106296588, LOC106304501, LOC106334861, LOC106335509, LOC106296285, LOC106307768, LOC106307103, TRNAR-UCG, LOC106341917, LOC106319093, LOC106309648, LOC106319149, LOC106319279, LOC106337196, LOC106296039, LOC106340772, LOC106312272, LOC106335325, LOC106306505, LOC106303428, LOC106342161,
LOC106332750, LOC106344268, LOC106320779, LOC106314697, LOC106329258, LOC106324415, LOC106335367, LOC106305838, LOC106292757, LOC106301175, LOC106320571, LOC106302147, LOC106328131, LOC106327635, LOC106305389, LOC106317215, LOC106331766, LOC106308874, LOC106332866, LOC106320265, LOC106303012, LOC106324760, LOC106319672, LOC106329778, LOC106294800,
LOC106331459, LOC106293387, LOC106320758, LOC106296229, LOC106299496, LOC106293202, LOC106309145, LOC106332104, LOC106335735, LOC106334150, LOC106293308, LOC106335446, LOC106320649, LOC106312855, LOC106299897, LOC106292466, LOC106301468, LOC106317518, LOC106334726, LOC106335697, LOC106313939, LOC106320364, LOC106331293, LOC106307325, LOC106303815,
LOC106300792, LOC106306009, LOC106293415, LOC106316910, LOC106324648, LOC106343386, LOC106308369, LOC106330590, rps4, LOC106321172, LOC106294480, LOC106305883, LOC106325687, LOC106338703, LOC106328003, LOC106310390, LOC106297186, LOC106309278, LOC106338362, LOC106295650, LOC106303467, LOC106305708, LOC106332069, LOC106294281, LOC106328292,
LOC106339841, LOC106320093, LOC106335510, LOC106294644, LOC106343159, LOC106343458, LOC106294684, LOC106302342, LOC106317265, LOC106312030, LOC106313518, LOC106323393, LOC106343554, LOC106307071, LOC106296214, LOC106332043, LOC106320456, LOC106307176, LOC106321522, LOC106330641, LOC106298939, LOC106328272, LOC106319695, LOC106309692, LOC106298999,
LOC106335233, LOC106342837, LOC106328747, LOC106298883, LOC106301210, LOC106329229, LOC106312243, LOC106328010, LOC106307668, LOC106319969, LOC106331531, LOC106311171, LOC106298717, LOC106294049, LOC106300479, LOC106331594, LOC106332965, LOC106326219, LOC106337486, LOC106331575, LOC106333786, LOC106304260, LOC106314152, LOC106309918, LOC106327089,
LOC106292468, LOC106309504, LOC106311767, LOC106343907, LOC106304513, LOC106312328, LOC106335676, LOC106337528, LOC106334950, LOC106327183, LOC106306552, LOC106327495, LOC106311597, LOC106334466, LOC106333584, LOC106317899, LOC106337565, LOC106295508, LOC106332021, LOC106306582, LOC106328002, LOC106312340, LOC106325929, LOC106312221, LOC106334026,
LOC106321091, LOC106304974, LOC106323366, LOC106325249, LOC106295382, LOC106300862, LOC106341095, LOC106300211, LOC106301617, LOC106315629, LOC106332628, LOC106317677, LOC106297829, LOC106311882, LOC106327512, LOC106308896, LOC106294298, LOC106314351, LOC106326425, LOC106326846, LOC106310844, LOC106313708, LOC106297294, LOC106306938, LOC106339198,
LOC106302474, LOC106295767, LOC106338433, LOC106327504, LOC106299102, LOC106294469, LOC106292573, LOC106336402, LOC106325046, LOC106337265, LOC106302670, LOC106328164, LOC106332163, LOC106332654, LOC106329434, LOC106298973, LOC106315670, LOC106325593, LOC106344895, LOC106293946, LOC106335352, LOC106318068, LOC106293261, LOC106339828, LOC106311335,
LOC106343873, LOC106336494, LOC106320338, LOC106316678, LOC106312298, LOC106310221, LOC106312107, LOC106301259, LOC106335576, LOC106318960, LOC106300190, LOC106310014, LOC106342297, LOC106332093, LOC106341745, LOC106304312, LOC106293390, LOC106325101, LOC106301325, LOC106301883, LOC106339180, LOC106309352, LOC106332124, LOC106338026, LOC106301510,
LOC106332417, LOC106337592, LOC106317850, LOC106341170, LOC106306390, LOC106331573, LOC106305230, LOC106324318, LOC106322463, LOC106310535, LOC106338368, LOC106340804, LOC106335987, LOC106301993, LOC106337751, LOC106318104, LOC106328290, LOC106311621, LOC106310013, LOC106300263, LOC106332573, LOC106338129, LOC106336846, LOC106298444, LOC106341786,
LOC106334356, LOC106314958, LOC106318534, LOC106334238, LOC106343156, LOC106333189, LOC106334266, LOC106340840, LOC106303621, LOC106299095, TRNAV-AAC, LOC106330326, LOC106345015, LOC106344393, LOC106328305, LOC106327481, LOC106292552, LOC106320714, LOC106318716, LOC106335869, LOC106320804, LOC106341267, LOC106302218, LOC106323715, LOC106310732,
LOC106344808, LOC106304114, LOC106329299, LOC106300965, LOC106341705, LOC106308736, LOC106343408, LOC106304550, LOC106303964, LOC106322484, LOC106317775, LOC106327243, LOC106325027, LOC106308457, LOC106301351, LOC106300158, LOC106306627, LOC106320357, LOC106296952, LOC106336417, LOC106299108, LOC106329366, LOC106330864, LOC106342241, LOC106294647,
LOC106310973, LOC106336268, LOC106313274, LOC106301561, LOC106342655, LOC106309256, LOC106309980, LOC106339023, LOC106333595, LOC106315558, LOC106343814, LOC106342955, LOC106316027, LOC106306119, LOC106307166, LOC106303549, LOC106328762, LOC106298141, LOC106322529, LOC106310597, LOC106322442, LOC106303941, LOC106295014, LOC106300619, LOC106298189,
LOC106336266, LOC106319476, TRNAS-GCU, LOC106311643, LOC106339489, LOC106325796, LOC106299222, LOC106293754, LOC106313317, LOC106318091, LOC106297027, LOC106300281, LOC106337335, LOC106316236, LOC106327355, LOC106333455, LOC106327435, LOC106344031, LOC106328582, LOC106333008, LOC106300885, LOC106307130, LOC106339214, LOC106312641, LOC106330153,
LOC106294165, LOC106299381, LOC106304335, LOC106316685, LOC106343788, LOC106298673, LOC106340476, LOC106296567, LOC106300237, LOC106328939, LOC106317675, LOC106293623, LOC106342826, LOC106341908, LOC106301011, LOC106307042, LOC106313180, LOC106325323, LOC106292551, LOC106326415, LOC106323277, LOC106312230, LOC106307204, LOC106343240, LOC106328770,
LOC106308270, LOC106341235, LOC106336471, LOC106312546, LOC106312417, LOC106324505, LOC106335830, LOC106329055, LOC106333213, LOC106310916, LOC106309585, LOC106334658, LOC106304913, LOC106310981, LOC106313115, LOC106307177, LOC106293817, LOC106326069, LOC106293238, LOC106342830, LOC106300947, LOC106333393, LOC106342612, LOC106326665, LOC106318207,
LOC106299415, LOC106312005, LOC106339463, LOC106300025, LOC106333269, LOC106339503, LOC106312475, LOC106318699, LOC106336099, LOC106324495, LOC106304571, LOC106318615, LOC106318093, LOC106293678, LOC106309788, LOC106330495, LOC106310029, LOC106320471, LOC106312112, LOC106339414, LOC106324294, LOC106301124, LOC106308892, LOC106339976, LOC106318358,
LOC106316747, LOC106342303, LOC106318404, LOC106301165, LOC106301521, LOC106325361, LOC106340355, LOC106333434, LOC106331956, LOC106302545, LOC106316727, LOC106301069, LOC106311849, LOC106301116, LOC106305760, LOC106310341, LOC106334300, LOC106293082, LOC106299967, LOC106340798, LOC106299424, LOC106292541, LOC106343069, LOC106338892, LOC106325219,
LOC106308269, LOC106315513, LOC106308612, LOC106334173, LOC106297090, LOC106301311, LOC106304984, LOC106296018, LOC106294504, LOC106305950, LOC106320359, LOC106292925, LOC106313607, LOC106328571, LOC106339405, LOC106329345, LOC106293671, LOC106342421, LOC106332255, LOC106308692, LOC106293236, LOC106332088, LOC106304898, LOC106302627, LOC106328506,
LOC106294762, LOC106321428, LOC106294938, LOC106318723, LOC106297315, LOC106340929, LOC106312871, LOC106340520, LOC106296132, LOC106313568, LOC106328898, LOC106341939, LOC106327943, LOC106295039, LOC106332489, LOC106339545, LOC106326849, LOC106325599, LOC106326034, LOC106293990, LOC106340310, LOC106340377, LOC106296005, LOC106341308, LOC106292487,
LOC106323939, LOC106339304, LOC106309289, LOC106319656, LOC106341863, LOC106337951, LOC106328452, LOC106304391, LOC106298697, LOC106319306, LOC106344835, LOC106303281, LOC106335157, LOC106343702, LOC106327591, LOC106328635, LOC106311294, LOC106339200, LOC106329549, LOC106320755, LOC106338809, LOC106313441, LOC106296511, LOC106302289, LOC106304384,
LOC106343816, LOC106300326, LOC106318908, LOC106327737, LOC106300248, LOC106318679, LOC106310326, LOC106321566, LOC106295434, LOC106300905, LOC106333309, LOC106317715, LOC106306379, LOC106334099, LOC106305145, LOC106311593, TRNAY-GUA, LOC106335245, LOC106343777, LOC106332074, LOC106307397, LOC106341065, LOC106317411, LOC106307783, LOC106333894,
LOC106333241, LOC106294839, LOC106296526, LOC106298930, LOC106333186, LOC106336689, LOC106299137, LOC106324166, LOC106312344, LOC106334550, LOC106320477, LOC106307251, LOC106303098, LOC106339065, LOC106327222, LOC106340477, LOC106299515, LOC106303884, LOC106302409, LOC106344110, LOC106310543, LOC106327029, LOC106296128, LOC106311344, LOC106328909,
LOC106311421, LOC106323515, LOC106296568, LOC106325887, LOC106317012, LOC106339895, LOC106313338, LOC106321351, LOC106340700, LOC106340600, LOC106319771, LOC106313390, LOC106307946, LOC106306990, LOC106295547, LOC106344036, LOC106309735, LOC106300359, LOC106344174, LOC106299594, LOC106309051, LOC106295143, LOC106320803, LOC106317660, LOC106307747,
LOC106333915, LOC106311184, LOC106324303, LOC106327005, LOC106300101, LOC106337126, LOC106342992, LOC106292995, TRNAA-UGC, LOC106298899, LOC106332518, LOC106337443, LOC106324775, LOC106303146, LOC106324516, LOC106308077, LOC106323883, LOC106338299, LOC106317902, LOC106309335, LOC106294434, LOC106326586, LOC106300633, LOC106302057, LOC106317359,
TRNAL-CAA, LOC106329021, LOC106313284, LOC106310015, LOC106330985, LOC106306230, LOC106296435, LOC106296419, LOC106317845, LOC106333523, LOC106300818, LOC106299355, LOC106344793, LOC106301264, LOC106307326, LOC106304069, LOC106334860, LOC106294687, LOC106327819, LOC106324031, LOC106331039, LOC106340896, LOC106294086, LOC106323191, LOC106314478,
LOC106315697, LOC106318797, LOC106304583, LOC106318106, LOC106293514, LOC106296623, LOC106310838, LOC106325284, LOC106306689, LOC106308705, LOC106305807, LOC106296272, LOC106310143, LOC106335932, LOC106330940, LOC106334877, LOC106318248, LOC106337579, LOC106339862, LOC106316125, LOC106312498, LOC106304471, LOC106314210, LOC106301650, LOC106303396,
LOC106298492, LOC106335388, LOC106306088, LOC106298160, LOC106340661, LOC106344354, LOC106301478, LOC106308813, LOC106339155, LOC106293870, LOC106319391, LOC106337612, LOC106336010, LOC106312354, LOC106342935, LOC106292638, LOC106331721, LOC106301913, LOC106341673, LOC106305881, LOC106297587, LOC106305914, LOC106297422, LOC106306656, LOC106296236,
LOC106302200, LOC106300410, LOC106335016, LOC106293573, LOC106322676, LOC106325980, LOC106301606, LOC106306677, LOC106344731, LOC106302247, LOC106333707, LOC106312307, LOC106306101, LOC106331606, LOC106341310, LOC106336261, LOC106344514, LOC106293060, LOC106310331, LOC106306484, LOC106336886, LOC106336755, LOC106294476, LOC106307863, LOC106297260,
LOC106323915, LOC106305876, LOC106315381, LOC106334403, LOC106306353, LOC106306775, LOC106306510, LOC106295596, LOC106327812, LOC106306279, LOC106316243, LOC106295585, LOC106339919, LOC106313836, LOC106293499, LOC106323565, LOC106335550, LOC106307044, LOC106326882, LOC106319101, LOC106326137, LOC106335920, LOC106310069, LOC106333224, LOC106299589,
LOC106300230, LOC106337739, LOC106315312, LOC106301944, LOC106320931, LOC106328804, LOC106316319, LOC106299350, LOC106310232, LOC106306569, LOC106299995, LOC106306355, LOC106327603, LOC106341494, LOC106307636, LOC106332897, LOC106299514, LOC106305002, LOC106333506, LOC106317335, LOC106300924, LOC106333325, LOC106292256, LOC106294518, LOC106328162,
LOC106334729, LOC106343157, LOC106316499, LOC106303475, LOC106333388, LOC106309993, LOC106325142, LOC106330868, LOC106314389, LOC106324982, LOC106302375, LOC106306278, LOC106309688, LOC106341179, LOC106343077, LOC106304924, LOC106319422, LOC106331997, LOC106331313, LOC106304601, LOC106304221, LOC106308021, LOC106306243, LOC106304943, LOC106300288
